Organism: Fusarium pseudoanthophilum. Proteins placed by automatic annotation (unreviewed entries).

Other members. Genes: FPANT_13406 (A0A8H5KG57), FPANT_6377 (A0A8H5P3T1)

Pathway: glycerol degradation via glycerol kinase pathway (polyol metabolism) in Fusarium pseudoanthophilum.
